Acetyl-CoA biosynthesis in [Bacteroides] pectinophilus ATCC 43243

Class: Metabolic intermediate biosynthesis. Proteins placed by automatic annotation (unreviewed entries).

Sub-pathway: acetyl-CoA from acetate
Step 1 of 2: acetate kinase (EC 2.7.2.1). Genes: ackA (BACPEC_00298, B7ANP4)
  acetate + ATP = acetyl phosphate + ADP [RHEA:11352]
